A KEGG organism pathway
Organism: Pseudomonas phytophila (Prokaryotes > Bacteria > other Gammaproteobacteria > Pseudomonas)
Derived from the reference map by orthology, which does not show that the pathway is active here.

[Reactions]
- (5S,6S)-6-Amino-5-hydroxycyclohexa-1,3-diene-1-carboxylate <=> (1R,6S)-6-Amino-5-oxocyclohex-2-ene-1-carboxylate (R09707, EC 5.3.3.17). Catalysed by trans-2,3-dihydro-3-hydroxyanthranilate isomerase: K3169_14380.
- Chorismate => Anthranilate. Chorismate + L-Glutamine <=> Anthranilate + Pyruvate + L-Glutamate (R00986, EC 4.1.3.27). Catalysed by anthranilate synthase component I: trpE (K3169_27420); anthranilate synthase component II: K3169_27410.

This pathway is Phenazine biosynthesis - Pseudomonas phytophila.
KEGG pathway ppao00405
Class: Metabolism > Biosynthesis of other secondary metabolites
